EMBL GEMs Photobacterium swingsii CAIM 1393: Folate Metabolism
Organism: Photobacterium swingsii CAIM 1393
9 reactions and 5 genes.
The model file names no subsystems; reactions are grouped by the subsystem or pathway that their identifiers have in BiGG, VMH, KEGG or MetaCyc, so a group may be only a fragment of its pathway.

- Glycolaldehyde + H2O + NAD+ => Glycolate + 2 H+ + NADH in the cytosol. Glycolaldehyde dehydrogenase (EC 1.2.1.21), no gene assigned.
- 5,10-Methylenetetrahydrofolate + NADP+ <=> 5,10-Methenyltetrahydrofolate + NADPH in the cytosol. Methylenetetrahydrofolate dehydrogenase (NADP) (EC 1.5.1.5), encoded by folD.
- H2O + 5,10-Methenyltetrahydrofolate <=> 10-Formyltetrahydrofolate + H+ in the cytosol. Methenyltetrahydrofolate cyclohydrolase (EC 3.5.4.9), encoded by folD or OCU77_RS04250.
- 10-Formyltetrahydrofolate + H2O => Formate + H+ + 5,6,7,8-Tetrahydrofolate in the cytosol. Formyltetrahydrofolate deformylase (EC 3.5.1.10), encoded by purU.
- ATP + Formate + 5,6,7,8-Tetrahydrofolate => 10-Formyltetrahydrofolate + ADP + Phosphate in the cytosol. Formate-tetrahydrofolate ligase (EC 6.3.4.3), encoded by OCU77_RS04250.
- H2O + 5,10-Methenyltetrahydrofolate => 5-Formyltetrahydrofolate + H+ in the cytosol. Tetrahydrofolate aminomethyltransferase (EC 2.1.2.10), encoded by glyA.
- 5-Formyltetrahydrofolate + H+ => H2O + 5,10-Methenyltetrahydrofolate in the cytosol. Aminomethyltransferase (EC 2.1.2.10), no gene assigned.
- 2 H+ + 5,10-Methylenetetrahydrofolate + NADH => 5-Methyltetrahydrofolate + NAD+ in the cytosol. 5,10-methylenetetrahydrofolate reductase (NADH) (EC 1.5.1.20), encoded by metF.
- H+ + 5,10-Methylenetetrahydrofolate + NADH => 5-Methyltetrahydrofolate + NAD+ in the cytosol. 5,10-methylenetetrahydrofolate reductase (NADH) (EC 1.5.1.20), encoded by metF.